Organism: Candidatus Entotheonella factor. Proteins placed by automatic annotation (unreviewed entries).

Sub-pathway: L-histidine from 5-phospho-alpha-D-ribose 1-diphosphate
Step 1 of 9: ATP phosphoribosyltransferase (EC 2.4.2.17). Genes: hisG (ETSY1_18155, W4LL07), hisG (ETSY1_07195, W4LU15)
  1-(5-phospho-beta-D-ribosyl)-ATP + diphosphate = 5-phospho-alpha-D-ribose 1-diphosphate + ATP [RHEA:18473]
Step 2 of 9: phosphoribosyl-ATP diphosphatase (EC 3.6.1.31). Genes: ETSY1_07180 (W4LUW6)
  1-(5-phospho-beta-D-ribosyl)-ATP + H2O = 1-(5-phospho-beta-D-ribosyl)-5'-AMP + diphosphate + H(+) [RHEA:22828]
Step 3 of 9: phosphoribosyl-AMP cyclohydrolase (EC 3.5.4.19). Genes: ETSY1_18150 (W4LKG8), ETSY1_07185 (W4LUU2)
  1-(5-phospho-beta-D-ribosyl)-5'-AMP + H2O = 1-(5-phospho-beta-D-ribosyl)-5-[(5-phospho-beta-D-ribosylamino)methylideneamino]imidazole-4-carboxamide [RHEA:20049]
Step 5 of 9: imidazole glycerol-phosphate synthase (EC 4.3.2.10). Genes: hisF (ETSY1_08840, W4LT68)
  5-[(5-phospho-1-deoxy-D-ribulos-1-ylimino)methylamino]-1-(5-phospho-beta-D-ribosyl)imidazole-4-carboxamide + L-glutamine = D-erythro-1-(imidazol-4-yl)glycerol 3-phosphate + 5-amino-1-(5-phospho-beta-D-ribosyl)imidazole-4-carboxamide + L-glutamate + H(+) [RHEA:24793]
Step 5 of 9: imidazole glycerol-phosphate synthase (EC 4.3.2.10); glutaminase (EC 3.5.1.2). Genes: hisH (ETSY1_08835, W4LSN4)
  5-[(5-phospho-1-deoxy-D-ribulos-1-ylimino)methylamino]-1-(5-phospho-beta-D-ribosyl)imidazole-4-carboxamide + L-glutamine = D-erythro-1-(imidazol-4-yl)glycerol 3-phosphate + 5-amino-1-(5-phospho-beta-D-ribosyl)imidazole-4-carboxamide + L-glutamate + H(+) [RHEA:24793]
  L-glutamine + H2O = L-glutamate + NH4(+) [RHEA:15889]
Step 6 of 9: imidazoleglycerol-phosphate dehydratase (EC 4.2.1.19). Genes: hisB (ETSY1_07190, W4LVS3)
  D-erythro-1-(imidazol-4-yl)glycerol 3-phosphate = 3-(imidazol-4-yl)-2-oxopropyl phosphate + H2O [RHEA:11040]
Step 7 of 9: histidinol-phosphate transaminase (EC 2.6.1.9). Genes: hisC (ETSY1_05475, W4LVK0)
  L-histidinol phosphate + 2-oxoglutarate = 3-(imidazol-4-yl)-2-oxopropyl phosphate + L-glutamate [RHEA:23744]
Step 9 of 9: histidinol dehydrogenase (EC 1.1.1.23). Genes: hisD (ETSY1_27050, W4LED3)
  L-histidinol + 2 NAD(+) + H2O = L-histidine + 2 NADH + 3 H(+) [RHEA:20641]

Not placed at a step:
Member: histidine--tRNA ligase (EC 6.1.1.21). Genes: hisZ (ETSY1_27875, W4LDV0)
  tRNA(His) + L-histidine + ATP = L-histidyl-tRNA(His) + AMP + diphosphate + H(+) [RHEA:17313]

Pathway: L-histidine biosynthesis (amino-acid biosynthesis) in Candidatus Entotheonella factor.
